# Cyp1a1
Organism: Rattus norvegicus (translated from human by orthology)
Identifier: P00185
Protein name: Cytochrome P450 1A1

Regulation collected from pathway and interaction resources:
Signalling regulators without a cited paper, each inhibits Cyp1a1: A6HB98 [Wang]
A6HB98 activates (majority of sources) or inhibits Cyp1a1 [DoRothEA-A, ExTRI, HOCOMOCO, HTRI, HTRIdb, KEGG, NTNU.Curated, Pavlidis2021, SIGNOR, TRRUST, DoRothEA confidence A; PMID 10359656, 10496959, 10731723, 11207035, 11368516, 11516172, 12051991, 12139968, 12213390, 12369894, 12376470, 12917420, 1312672, 1314586, 14729673, 15325265, 15460448, 15608132, 15820101, 15832810, 15958654, 16531450, 16601081, 16891067, 16972788, 17012224, 17182795, 17599377, 17682057, 17707585, 17707923, 17785579, 18824009, 19022240, 19154183, 19268519, 19287966, 19376845, 19525444, 20051482, 20732341, 2082180, 21104991, 21250977, 21292640, 21357676, 21646728, 2166952, 21732638, 22187486, 24639079, 2846558, 8386305, 8391813, 8631128, 8631852, 8646792, 8647831, 8666157, 8824276, 9013560, 9374477, 9635862, 9698073, 9853009, 9865727]
Arnt induces transcription of Cyp1a1 [ExTRI, SIGNOR, TRRUST, DoRothEA confidence D; PMID 12369894, 12376470, 15832810, 16111650, 17012224, 17023418, 19255421, 19287966, 19376845, 22387692, 8631128, 8647831, 9374477, 9717460]
Esr1 represses transcription of Cyp1a1 [DoRothEA-A, ExTRI, GEREDB, HTRI, HTRIdb, PAZAR, RegNetwork, TRED, TRRUST, DoRothEA confidence A; PMID 15837795, 15858227, 16010691, 16972788, 17511620, 20716622, 22837390]
Nfic represses transcription of Cyp1a1 [ExTRI, RegNetwork, TRED, TRRUST, DoRothEA confidence A; PMID 10490621, 11093759, 11239493]
Nr3c1 induces transcription of Cyp1a1 [ExTRI, GEREDB, NTNU.Curated; PMID 2916850, 9512490]
Pou2f1 represses transcription of Cyp1a1 [ExTRI, NTNU.Curated; PMID 8632766, 8729008]
Ppara (Peroxisome proliferator-activated receptor alpha) induces transcription of Cyp1a1 [DoRothEA-A, ExTRI, GEREDB, HTRI, HTRIdb, NTNU.Curated, RegNetwork, TRED, TRRUST, DoRothEA confidence A; PMID 15521013, 21304969]
A0A8I5ZJF5 represses transcription of Cyp1a1 [ExTRI, GEREDB, NTNU.Curated; PMID 12036432]
A0A8I5ZW83 represses transcription of Cyp1a1 [ExTRI, GEREDB, NTNU.Curated, TRRUST, DoRothEA confidence D; PMID 9651398]
A6HJD2 induces transcription of Cyp1a1 [HTRI, HTRIdb, TRRUST; PMID 16567799]
A6KC47 induces transcription of Cyp1a1 [ExTRI, TRRUST, DoRothEA confidence D; PMID 22837390]
E2f4 regulates transcription of Cyp1a1 [HTRIdb; PMID 17531812]
Foxo1 (Forkhead box protein O1) induces transcription of Cyp1a1 [ExTRI, NTNU.Curated; PMID 21817852]
Foxp3 regulates transcription of Cyp1a1 [HTRIdb; PMID 20554955]
Klf16 represses transcription of Cyp1a1 [ExTRI, NTNU.Curated, PAZAR, TFactS; PMID 12036432]
Nfkb1 induces transcription of Cyp1a1 [TRRUST, DoRothEA confidence D; PMID 19928584]
Nr0b2 (Nuclear receptor subfamily 0 group B member 2) represses transcription of Cyp1a1 [ExTRI, GEREDB, NTNU.Curated; PMID 11368516]
Ppard induces transcription of Cyp1a1 [ExTRI, NTNU.Curated; PMID 24639079]
Rara induces transcription of Cyp1a1 [TRRUST, DoRothEA confidence D; PMID 15325265]
Rela induces transcription of Cyp1a1 [TRRUST, DoRothEA confidence D; PMID 19928584]
Rxra induces transcription of Cyp1a1 [HTRI, HTRIdb, JASPAR, DoRothEA confidence C; PMID 15521013]
Binding partners, no direction known: A0A8I6A7X5 [HPRD, SPIKE; PMID 6102994, 16189514]; Pou2f3 [KEGG]